One subsystem of KBase model GCF_000230735.2, a genome-scale metabolic model of Natrinema pellirubrum DSM 15624: 3 reactions and 5 genes.
The model file names no subsystems; reactions are grouped by the subsystem or pathway that their identifiers have in BiGG, VMH, KEGG or MetaCyc, so a group may be only a fragment of its pathway.

1. fumarate reductase, EC 1.3.99.1
   Fumarate + 2-Demethylmenaquinol 8 <-> Succinate + 2-Demethylmenaquinone 8  (cytosol)
   Genes: (NATPE_RS12385 and NATPE_RS12440) or NATPE_RS12430 or (NATPE_RS12385 and NATPE_RS12435 and NATPE_RS12440)

2. fumarate reductase, EC 1.3.99.1
   Fumarate + Menaquinol 8 <-> Succinate + Menaquinone 8  (cytosol)
   Genes: (NATPE_RS12385 and NATPE_RS12440) or NATPE_RS12430 or (NATPE_RS12435 and NATPE_RS12385 and NATPE_RS12440)

3. Malate dehydrogenase (menaquinone 8 as acceptor), EC 1.1.99.16
   L-Malate + Menaquinone 8 -> Oxaloacetate + Menaquinol 8  (cytosol)
   Genes: NATPE_RS01455

Genes: NATPE_RS12385, NATPE_RS12440, NATPE_RS12430, NATPE_RS12435, NATPE_RS01455

Subsystem: Citric Acid Cycle